phospholipid remodeling (phosphatidylcholine, yeast)

Organism: Camellia sinensis
Source: TeaCyc enzyme list, placed on PMN pathways by enzyme name (computationally predicted pathway/genome database)

Identifier: PWY-7416
Pathway class: Phosphatidylcholine Biosynthesis
Linked pathways: 1,2-dipalmitoyl-phosphatidylcholine -> phosphatidylcholine biosynthesis V
Evidence in the reference record: experimental
References: PMID 22345606, 14321173, 31173, 14413818, 17726007, 16339082, 22090344, 19608739, 7871882, 16135509, 16267052, 20332534, 9930410, 15588229

Summary (from the reference record of this pathway):
The homeostasis of glycerophospholipids constitutes an indispensable element for buildup, maintenance and component dynamics of cell membranes in all organisms. The many different phospholipid molecular species found in yeast basically vary in their composition of fatty acids esterified to the sn-1 and sn-2 position of a phosphorylated glycerol and a head group which can either be a choline, ethanolamine, L-serine, myo-inositol or the one phospholipid without a head group, i.e. phosphatidate (for example 1-18:1-2-18:1-phosphatidylethanolamine) [PMID 14321173, 22345606]. After the de novo synthesis of phospholipids in the Kennedy pathway (see diacylglycerol and triacylglycerol biosynthesis, phosphatidylcholine biosynthesis I) glycerophospholipids can be degraded (see triacylglycerol degradation, phospholipids degradation) and remodeled (this pathway; see also phospholipid remodeling (phosphatidylethanolamine) and phospholipid remodeling (phosphatidate)). The latter has been proposed by William E.M. Lands [PMID 14413818] who describes in the eponymous 'Lands cycle' a de-acylation-re-acylation process of phospholipids typically characterized by saturated acyl chains at the sn-1 and unsaturated acyl chains at the sn-2 position [PMID 7871882].

This remodeling process starts with the de-acylation at the sn-2 position of phospholipids catalyzed by phospholipases (e.g. phospholipase A2) generating the corresponding lyso-phospholipids. The resulting lyso-phospholipids represent the substrates for acyl-CoA dependent lyso-phospholipid acyltransferases or phospholipid transacylases which can re-acylate the sn-2 position. Generally, the Lands cycle constitutes an exchange of fatty acids at the sn-2 position which is an substantial factor in the maintenance of the homeostasis of phospholipids [PMID 17010666]. This de- and re-acylation process translates into many physiological functions, for example increasing membrane fluidity through a higher percentage of unsaturated acyl chains, re-esterification of exogenous lyso-phospholipids [PMID 17726007], buffering excess toxic fatty acids [PMID 22090344, 19608739] and maintenance of the intrinsic membrane curvature necessary to preserve membrane integrity [PMID 16339082, 31173].

In the phosphatidylcholine remodeling pathway the de-acylation of 1,2-dipalmitoyl-phosphatidylcholine is catalyzed by the phospholipase A2 activity of the triacylglycerol lipase TGL4p [PMID 16135509, 16267052, 20332534] whereas the re-acylation of 1-16:0-2-lysophosphatidylcholine is carried out by the acyl-CoA dependent lyso-phosphatidylcholine acyltransferase (TAZ1p) [PMID 9930410, 15588229]. Phosphatidylcholine (PC) is a very dominant phospholipid species in membranes of most eukaryotic organisms [PMID 17010666] and as such its homeostasis must be under a very tight control to ensure the proper functioning of cell membranes [PMID 16339082].

Reaction steps:
1. 1,2-dipalmitoyl-phosphatidylcholine + H2O => 1-16:0-2-lysophosphatidylcholine + palmitate + H+ (EC 3.1.1.4; RXN-15065)
   no enzyme is linked to this step in the database
   follows step 2
2. 1-16:0-2-lysophosphatidylcholine + palmitoyl-CoA <=> 1,2-dipalmitoyl-phosphatidylcholine + coenzyme A (EC 2.3.1.23; RXN-15066)
   no enzyme is linked to this step in the database
   follows step 3
3. a phosphatidylcholine + a 1,2-diacyl-sn-glycerol => a triacyl-sn-glycerol + a 2-lysophosphatidylcholine (EC 2.3.1.158; RXN-1641)
   enzyme: Phospholipid:diacylglycerol acyltransferase, encoded by CSS0021031, CSS0027301, CSS0008837, CSS0035073, CSS0017012, CSS0038800

Genes (6): CSS0021031, CSS0027301, CSS0008837, CSS0035073, CSS0017012, CSS0038800
